# Ascorbate and aldarate metabolism - Gimesia fumaroli
KEGG pathway gfm00053
Organism: Gimesia fumaroli (Prokaryotes > Bacteria > Planctomycetota > Gimesia)
Projected from a reference pathway through KEGG orthologs, so not all of it need apply to this organism.
Class: Metabolism > Carbohydrate metabolism

[UDP-GlcA/GalA biosynthesis, UDP-Glc => UDP-GlcA => UDP-GalA (module M00999, complete in this genome)]
Step 1: UDP-glucose => UDP-glucuronate. UDP-glucose + H2O + 2 NAD+ <=> UDP-glucuronate + 2 NADH + 2 H+ (R00286, EC 1.1.1.22). Catalysed by UDPglucose 6-dehydrogenase: tuaD (Enr17x_26040).
Step 2: UDP-glucuronate <=> UDP-D-galacturonate (R01385, EC 5.1.3.6). Catalysed by UDP-glucuronate 4-epimerase: Enr17x_20000.

[Further reactions]
L-Gulonate <=> L-Gulono-1,4-lactone. L-Gulono-1,4-lactone + H2O <=> L-Gulonate (R02933, EC 3.1.1.17). Catalysed by gluconolactonase: gnl_3 (Enr17x_11610), Enr17x_27790, gnl_4 (Enr17x_40440), gnl_5 (Enr17x_45530), gnl_1 (Enr17x_02320), gnl_2 (Enr17x_03260).
L-Xylulose 5-phosphate => L-Ribulose 5-phosphate. L-Ribulose 5-phosphate <=> L-Xylulose 5-phosphate (R03244, EC 5.1.3.22). Catalysed by L-ribulose-5-phosphate 3-epimerase: iolE_1 (Enr17x_06940), Enr17x_38280, Enr17x_46150.
D-Glucuronolactone <=> D-Glucarate. D-Glucuronolactone + NAD+ + 2 H2O <=> D-Glucarate + NADH + H+ (R02957, EC 1.2.1.3). Catalysed by aldehyde dehydrogenase (NAD+): puuC_1 (Enr17x_32100), feaB (Enr17x_40310).
2,5-Dioxopentanoate <=> 2-Oxoglutarate. 2,5-Dioxopentanoate + NADP+ + H2O <=> 2-Oxoglutarate + NADPH + H+ (R00264, EC 1.2.1.26, 1.2.1.3). Catalysed by aldehyde dehydrogenase (NAD+): puuC_1, feaB; 2,5-dioxopentanoate dehydrogenase: aldH (Enr17x_33890).
5-Dehydro-4-deoxy-D-glucarate <=> 2-Hydroxy-3-oxopropanoate + Pyruvate. 5-Dehydro-4-deoxy-D-glucarate <=> Pyruvate + 2-Hydroxy-3-oxopropanoate (R02754, EC 4.1.2.20). Catalysed by 2-dehydro-3-deoxyglucarate aldolase: garL_2 (Enr17x_09660).
2-Hydroxy-3-oxopropanoate + Pyruvate <=> 2-Dehydro-3-deoxy-D-glucarate (R03277, EC 4.1.2.20). Catalysed by 2-dehydro-3-deoxyglucarate aldolase: garL_2.
2-Dehydro-3-deoxy-L-arabinonate <=> 2,5-Dioxopentanoate. 2-Dehydro-3-deoxy-L-arabinonate <=> 2,5-Dioxopentanoate + H2O (R02278, EC 4.2.1.43). Catalysed by 2-keto-3-deoxy-L-arabinonate dehydratase: araD (Enr17x_23730).
D-Galacturonate => D-Galactaro-1,5-lactone. D-Galacturonate + NAD+ <=> D-Galactaro-1,5-lactone + NADH + H+ (R10841, EC 1.1.1.203). Catalysed by uronate dehydrogenase: rmd (Enr17x_60380).
2-Dehydro-3-deoxy-D-xylonate <=> 2,5-Dioxopentanoate. 2-Dehydro-3-deoxy-D-xylonate <=> 2,5-Dioxopentanoate + H2O (R09186, EC 4.2.1.141). Catalysed by 2-dehydro-3-deoxy-D-arabinonate dehydratase: Enr17x_09220.

[Modules complete in this genome]
UDP-GlcA/GalA biosynthesis, UDP-Glc => UDP-GlcA => UDP-GalA (M00999)
